One subsystem of 10090 (GEMsforTrophicLevels), a genome-scale metabolic model of Mus musculus: 169 reactions and 222 genes (part 2 of 2).

reaction | equation | compartment | EC | gene rule | PMID
HMR_1156 | 6,7-dihydro-5-oxo-LTB4 + H+ + NADPH <-> 6,7-dihydro-LTB4 + NADP+ | peroxisome | 1.14.14.1 | Cyp2a5 or Cyp2j9 or Cyp2d26 or Cyp4f13 or Cyp1b1 or Cyp2c55 or Cyp2e1 or Cyp2u1 or Cyp2j13 or Cyp4a31 or Cyp4b1 or Cyp3a25 or Cyp3a13 or Cyp19a1 or Cyp1a2 or Cyp1a1 or Cyp3a16 or Cyp2s1 or Cyp4x1 or Cyp4f16 or Cyp2f2 or Cyp3a44 or Cyp3a11 or Cyp2a12 or Cyp3a59 or Cyp2d22 or Cyp4f37 or Cyp4a32 or Cyp4a10 or Cyp2d40 or Cyp2d11 or Cyp2d9 or Cyp3a57 or Cyp2a4 or Cyp3a41a or Cyp3a41b or Cyp4a30b or Cyp4f17 or Cyp2a22 or Cyp2d34 or Cyp2d10 or Cyp2d12 or ENSMUSG00000118516 | 9694844
HMR_1160 | 5-oxo-12(R)-hydroxy-eicosa-(8E,10E,14Z)-trienoyl-CoA + AMP + PPi <-> 6,7-dihydro-5-oxo-LTB4 + ATP + CoA | peroxisome | 6.2.1.3 | Acsl1 or Meikin or Acsl6 or Acsbg2 or Acsl5 or Slc27a2 or Acsl4 or Acsbg1 or Acsl3 | 9784915
HMR_1161 | 5-oxo-12(R)-hydroxy-eicosa-(8E,10E,14Z)-trienoyl-CoA + O2 -> 5-oxo-12(R)-hydroxy-eicosa-(2E,8E,10E,14Z)-tetraenoyl-CoA + H2O2 | mitochondria | 1.3.3.6 | Acox1 or Acox3 | 7649996
HMR_1163 | 5-oxo-12(R)-hydroxy-eicosa-(2E,8E,10E,14Z)-tetraenoyl-CoA + H2O -> 3(S),12(R)-dihydroxy-5-oxo-eicosa-(8E,10E,14Z)-trienoyl-CoA | mitochondria | 4.2.1.17 | Ehhadh and Echs1 and Hadha | 7649996
HMR_1165 | 3(S),12(R)-dihydroxy-5-oxo-eicosa-(8E,10E,14Z)-trienoyl-CoA + NAD+ -> 3,5-dioxo-12(R)-hydroxy-eicosa-(8E,10E,14Z)-trienoyl-CoA + H+ + NADH | mitochondria | 1.1.1.35, 1.1.1.211 | Hsd17b10 and Hadha and Hadh | 7649996
HMR_1167 | 3,5-dioxo-12(R)-hydroxy-eicosa-(8E,10E,14Z)-trienoyl-CoA + CoA -> 3-oxo-10(R)-hydroxy-octadeca-(6E,8E,12Z)-trienoyl-CoA + acetyl-CoA | mitochondria | 2.3.1.16, 1.1.1.211 | Hadha and Acaa2 and Hadhb | 7649996
HMR_1170 | 3-oxo-10(R)-hydroxy-octadeca-(6E,8E,12Z)-trienoyl-CoA + H2O -> 3-oxo-10(R)-hydroxy-octadeca-(6E,8E,12Z)-trienoate + CoA + H+ | mitochondria | 3.1.2.2 | Acot2 or Acot3 or Acot7 or Baat or Acot5 or Acot6 or Acot4 or Acot1 or ENSMUSG00000113475 | 11673457
HMR_1162 | 5-oxo-12(R)-hydroxy-eicosa-(8E,10E,14Z)-trienoyl-CoA + O2 -> 5-oxo-12(R)-hydroxy-eicosa-(2E,8E,10E,14Z)-tetraenoyl-CoA + H2O2 | peroxisome | 1.3.3.6 | Acox1 or Acox3 | 7649996
HMR_1164 | 5-oxo-12(R)-hydroxy-eicosa-(2E,8E,10E,14Z)-tetraenoyl-CoA + H2O -> 3(S),12(R)-dihydroxy-5-oxo-eicosa-(8E,10E,14Z)-trienoyl-CoA | peroxisome | 4.2.1.17 | (Eci3 or Eci2) and Ehhadh and Eci1 and Hadha | 7649996
HMR_1166 | 3(S),12(R)-dihydroxy-5-oxo-eicosa-(8E,10E,14Z)-trienoyl-CoA + NAD+ -> 3,5-dioxo-12(R)-hydroxy-eicosa-(8E,10E,14Z)-trienoyl-CoA + H+ + NADH | peroxisome | 1.1.1.35, 1.1.1.211 | (Acaa1b or Acaa1a) and Ehhadh and Hsd17b4 | 7649996
HMR_1168 | 3,5-dioxo-12(R)-hydroxy-eicosa-(8E,10E,14Z)-trienoyl-CoA + CoA -> 3-oxo-10(R)-hydroxy-octadeca-(6E,8E,12Z)-trienoyl-CoA + acetyl-CoA | peroxisome | 2.3.1.16 | (Acaa1b or Acaa1a) and Myo5b | 7649996
HMR_1171 | 3-oxo-10(R)-hydroxy-octadeca-(6E,8E,12Z)-trienoyl-CoA + H2O -> 3-oxo-10(R)-hydroxy-octadeca-(6E,8E,12Z)-trienoate + CoA + H+ | peroxisome | 3.1.2.2 | Acot2 or Acot3 or Acot7 or Baat or Acot5 or Acot6 or Acot4 or Acot1 or ENSMUSG00000113475 | 11673457
HMR_1186 | 5-oxo-(6E)-12-epi-LTB4 <-> 5-oxo-12-HETE | cytosol | - | - | 1326548, 7929234
HMR_1190 | 5-oxo-(6E)-12-epi-LTB4 + H+ + NADPH <-> 6-trans-12-epi-LTB4 + NADP+ | cytosol | 1.1.1.184 | Dhrs4 or Cbr3 or Cbr1 or Cbr1b | 9694844
HMR_1191 | 5-oxo-(6E)-12-epi-LTB4 + H+ + NADPH <-> 6-trans-12-epi-LTB4 + NADP+ | mitochondria | 1.1.1.184 | Dhrs4 or Cbr3 or Cbr1 or Cbr1b | 9694844
HMR_1192 | 5-oxo-(6E)-12-epi-LTB4 + H+ + NADPH <-> 6-trans-12-epi-LTB4 + NADP+ | peroxisome | 1.1.1.184 | Dhrs4 or Cbr3 or Cbr1 or Cbr1b | 9694844
HMR_1193 | 5-oxo-(6E)-12-epi-LTB4 + H+ + NADPH <-> 6,7-dihydro-5-oxo-12-epi-LTB4 + NADP+ | cytosol | 1.14.14.1 | Cyp2a5 or Cyp2j9 or Cyp2d26 or Cyp4f13 or Cyp1b1 or Cyp2c55 or Cyp2e1 or Cyp2u1 or Cyp2j13 or Cyp4a31 or Cyp4b1 or Cyp3a25 or Cyp3a13 or Cyp19a1 or Cyp1a2 or Cyp1a1 or Cyp3a16 or Cyp2s1 or Cyp4x1 or Cyp4f16 or Cyp2f2 or Cyp3a44 or Cyp3a11 or Cyp2a12 or Cyp3a59 or Cyp2d22 or Cyp4f37 or Cyp4a32 or Cyp4a10 or Cyp2d40 or Cyp2d11 or Cyp2d9 or Cyp3a57 or Cyp2a4 or Cyp3a41a or Cyp3a41b or Cyp4a30b or Cyp4f17 or Cyp2a22 or Cyp2d34 or Cyp2d10 or Cyp2d12 or ENSMUSG00000118516 | 9694844
HMR_1197 | 6,7-dihydro-12-epi-LTB4 + NADP+ <-> 6,7-dihydro-5-oxo-12-epi-LTB4 + H+ + NADPH | cytosol | - | - | -
HMR_1200 | 5-oxo-12(S)-hydroxy-eicosa-(8E,10E,14Z)-trienoyl-CoA + AMP + PPi <-> 6,7-dihydro-5-oxo-12-epi-LTB4 + ATP + CoA | cytosol | 6.2.1.3 | Acsl1 or Meikin or Acsl6 or Acsbg2 or Acsl5 or Slc27a2 or Acsl4 or Acsbg1 or Acsl3 | 9784915
HMR_1194 | 5-oxo-(6E)-12-epi-LTB4 + H+ + NADPH <-> 6,7-dihydro-5-oxo-12-epi-LTB4 + NADP+ | mitochondria | 1.14.14.1 | Cyp2a5 or Cyp2j9 or Cyp2d26 or Cyp4f13 or Cyp1b1 or Cyp2c55 or Cyp2e1 or Cyp2u1 or Cyp2j13 or Cyp4a31 or Cyp4b1 or Cyp3a25 or Cyp3a13 or Cyp19a1 or Cyp1a2 or Cyp1a1 or Cyp3a16 or Cyp2s1 or Cyp4x1 or Cyp4f16 or Cyp2f2 or Cyp3a44 or Cyp3a11 or Cyp2a12 or Cyp3a59 or Cyp2d22 or Cyp4f37 or Cyp4a32 or Cyp4a10 or Cyp2d40 or Cyp2d11 or Cyp2d9 or Cyp3a57 or Cyp2a4 or Cyp3a41a or Cyp3a41b or Cyp4a30b or Cyp4f17 or Cyp2a22 or Cyp2d34 or Cyp2d10 or Cyp2d12 or ENSMUSG00000118516 | 9694844
HMR_1198 | 6,7-dihydro-12-epi-LTB4 + NADP+ <-> 6,7-dihydro-5-oxo-12-epi-LTB4 + H+ + NADPH | mitochondria | - | - | -
HMR_1201 | 5-oxo-12(S)-hydroxy-eicosa-(8E,10E,14Z)-trienoyl-CoA + AMP + PPi <-> 6,7-dihydro-5-oxo-12-epi-LTB4 + ATP + CoA | mitochondria | 6.2.1.3 | Acsl1 or Meikin or Acsl6 or Acsbg2 or Acsl5 or Slc27a2 or Acsl4 or Acsbg1 or Acsl3 | 9784915
HMR_1195 | 5-oxo-(6E)-12-epi-LTB4 + H+ + NADPH <-> 6,7-dihydro-5-oxo-12-epi-LTB4 + NADP+ | endoplasmic reticulum | 1.14.14.1 | Cyp2a5 or Cyp2j9 or Cyp2d26 or Cyp4f13 or Cyp1b1 or Cyp2c55 or Cyp2e1 or Cyp2u1 or Cyp2j13 or Cyp4a31 or Cyp4b1 or Cyp3a25 or Cyp3a13 or Cyp19a1 or Cyp1a2 or Cyp1a1 or Cyp3a16 or Cyp2s1 or Cyp4x1 or Cyp4f16 or Cyp2f2 or Cyp3a44 or Cyp3a11 or Cyp2a12 or Cyp3a59 or Cyp2d22 or Cyp4f37 or Cyp4a32 or Cyp4a10 or Cyp2d40 or Cyp2d11 or Cyp2d9 or Cyp3a57 or Cyp2a4 or Cyp3a41a or Cyp3a41b or Cyp4a30b or Cyp4f17 or Cyp2a22 or Cyp2d34 or Cyp2d10 or Cyp2d12 or ENSMUSG00000118516 | 9694844
HMR_1202 | 5-oxo-12(S)-hydroxy-eicosa-(8E,10E,14Z)-trienoyl-CoA + AMP + PPi <-> 6,7-dihydro-5-oxo-12-epi-LTB4 + ATP + CoA | endoplasmic reticulum | 6.2.1.3 | Acsl1 or Meikin or Acsl6 or Acsbg2 or Acsl5 or Slc27a2 or Acsl4 or Acsbg1 or Acsl3 | 9784915
HMR_1196 | 5-oxo-(6E)-12-epi-LTB4 + H+ + NADPH <-> 6,7-dihydro-5-oxo-12-epi-LTB4 + NADP+ | peroxisome | 1.14.14.1 | Cyp2a5 or Cyp2j9 or Cyp2d26 or Cyp4f13 or Cyp1b1 or Cyp2c55 or Cyp2e1 or Cyp2u1 or Cyp2j13 or Cyp4a31 or Cyp4b1 or Cyp3a25 or Cyp3a13 or Cyp19a1 or Cyp1a2 or Cyp1a1 or Cyp3a16 or Cyp2s1 or Cyp4x1 or Cyp4f16 or Cyp2f2 or Cyp3a44 or Cyp3a11 or Cyp2a12 or Cyp3a59 or Cyp2d22 or Cyp4f37 or Cyp4a32 or Cyp4a10 or Cyp2d40 or Cyp2d11 or Cyp2d9 or Cyp3a57 or Cyp2a4 or Cyp3a41a or Cyp3a41b or Cyp4a30b or Cyp4f17 or Cyp2a22 or Cyp2d34 or Cyp2d10 or Cyp2d12 or ENSMUSG00000118516 | 9694844
HMR_1199 | 6,7-dihydro-12-epi-LTB4 + NADP+ <-> 6,7-dihydro-5-oxo-12-epi-LTB4 + H+ + NADPH | peroxisome | - | - | -
HMR_1203 | 5-oxo-12(S)-hydroxy-eicosa-(8E,10E,14Z)-trienoyl-CoA + AMP + PPi <-> 6,7-dihydro-5-oxo-12-epi-LTB4 + ATP + CoA | peroxisome | 6.2.1.3 | Acsl1 or Meikin or Acsl6 or Acsbg2 or Acsl5 or Slc27a2 or Acsl4 or Acsbg1 or Acsl3 | 9784915
HMR_1204 | 5-oxo-12(S)-hydroxy-eicosa-(8E,10E,14Z)-trienoyl-CoA + O2 -> 5-oxo-12(S)-hydroxy-eicosa-(2E,8E,10E,14Z)-tetraenoyl-CoA + H2O2 | mitochondria | 1.3.3.6 | Acox1 or Acox3 | 7649996
HMR_1206 | 5-oxo-12(S)-hydroxy-eicosa-(2E,8E,10E,14Z)-tetraenoyl-CoA + H2O -> 3(S),12(S)-dihydroxy-5-oxo-eicosa-(8E,10E,14Z)-trienoyl-CoA | mitochondria | 4.2.1.17 | Ehhadh and Echs1 and Hadha | 7649996
HMR_1208 | 3(S),12(S)-dihydroxy-5-oxo-eicosa-(8E,10E,14Z)-trienoyl-CoA + NAD+ -> 3,5-dioxo-12(S)-hydroxy-eicosa-(8E,10E,14Z)-trienoyl-CoA + H+ + NADH | mitochondria | 1.1.1.35, 1.1.1.211 | Hsd17b10 and Hadha and Hadh | 7649996
HMR_1210 | 3,5-dioxo-12(S)-hydroxy-eicosa-(8E,10E,14Z)-trienoyl-CoA + CoA -> 3-oxo-10(S)-hydroxy-octadeca-(6E,8E,12Z)-trienoyl-CoA + acetyl-CoA | mitochondria | 2.3.1.16, 1.1.1.211 | Hadha and Acaa2 and Hadhb | 7649996
HMR_1212 | 3-oxo-10(S)-hydroxy-octadeca-(6E,8E,12Z)-trienoyl-CoA + H2O -> 3-oxo-10(S)-hydroxy-octadeca-(6E,8E,12Z)-trienoate + CoA + H+ | mitochondria | 3.1.2.2 | Acot2 or Acot3 or Acot7 or Baat or Acot5 or Acot6 or Acot4 or Acot1 or ENSMUSG00000113475 | 11673457
HMR_1205 | 5-oxo-12(S)-hydroxy-eicosa-(8E,10E,14Z)-trienoyl-CoA + O2 -> 5-oxo-12(S)-hydroxy-eicosa-(2E,8E,10E,14Z)-tetraenoyl-CoA + H2O2 | peroxisome | 1.3.3.6 | Acox1 or Acox3 | 7649996
HMR_1207 | 5-oxo-12(S)-hydroxy-eicosa-(2E,8E,10E,14Z)-tetraenoyl-CoA + H2O -> 3(S),12(S)-dihydroxy-5-oxo-eicosa-(8E,10E,14Z)-trienoyl-CoA | peroxisome | 4.2.1.17 | (Eci3 or Eci2) and Ehhadh and Eci1 and Hadha | 7649996
HMR_1209 | 3(S),12(S)-dihydroxy-5-oxo-eicosa-(8E,10E,14Z)-trienoyl-CoA + NAD+ -> 3,5-dioxo-12(S)-hydroxy-eicosa-(8E,10E,14Z)-trienoyl-CoA + H+ + NADH | peroxisome | 1.1.1.35, 1.1.1.211 | (Acaa1b or Acaa1a) and Ehhadh and Hsd17b4 | 7649996
HMR_1211 | 3,5-dioxo-12(S)-hydroxy-eicosa-(8E,10E,14Z)-trienoyl-CoA + CoA -> 3-oxo-10(S)-hydroxy-octadeca-(6E,8E,12Z)-trienoyl-CoA + acetyl-CoA | peroxisome | 2.3.1.16 | (Acaa1b or Acaa1a) and Myo5b | 7649996
HMR_1213 | 3-oxo-10(S)-hydroxy-octadeca-(6E,8E,12Z)-trienoyl-CoA + H2O -> 3-oxo-10(S)-hydroxy-octadeca-(6E,8E,12Z)-trienoate + CoA + H+ | peroxisome | 3.1.2.2 | Acot2 or Acot3 or Acot7 or Baat or Acot5 or Acot6 or Acot4 or Acot1 or ENSMUSG00000113475 | 11673457
HMR_1245 | 20-COOH-10,11-dihydro-LTB4 + NADP+ -> 20-COOH-LTB4 + H+ + NADPH | mitochondria | 1.1.1.184 | Dhrs4 or Cbr3 or Cbr1 or Cbr1b | 9862787, 8847485
HMR_1247 | 20-COOH-LTB4 + CoA + FAD + H2O + NAD+ -> 18-COOH-LTB4 + acetyl-CoA + FADH2 + H+ + NADH | mitochondria | - | - | -
HMR_1249 | 20-COOH-LTB4 + ATP + CoA <-> 20-CoA-20-oxo-LTB4 + AMP + PPi | mitochondria | 6.2.1.3 | Acsl1 or Meikin or Acsl6 or Acsbg2 or Acsl5 or Slc27a2 or Acsl4 or Acsbg1 or Acsl3 | 9784915
HMR_1253 | 20-CoA-20-oxo-LTB4 + O2 -> (18E)-20-oxo-20-CoA-LTB4 + H2O2 | mitochondria | 1.3.3.6 | Acox1 or Acox3 | 12054595
HMR_1255 | (18E)-20-oxo-20-CoA-LTB4 + H2O -> 20-CoA-20-oxo-18r-hydroxy-LTB4 | mitochondria | 4.2.1.17 | Ehhadh and Echs1 and Hadha | 12054595
HMR_1257 | 20-CoA-20-oxo-18r-hydroxy-LTB4 + NAD+ -> 18,20-dioxo-20-CoA-LTB4 + H+ + NADH | mitochondria | 1.1.1.35, 1.1.1.211 | Hsd17b10 and Hadha and Hadh | 12054595
HMR_1259 | 18,20-dioxo-20-CoA-LTB4 + CoA -> 18-CoA-18-oxo-dinor-LTB4 + acetyl-CoA | mitochondria | 2.3.1.16, 1.1.1.211 | Hadha and Acaa2 and Hadhb | 12054595
HMR_1261 | 18-CoA-18-oxo-dinor-LTB4 + H2O -> CoA + H+ + omega-carboxy-trinor-LTB4 | mitochondria | 3.1.2.2 | Acot2 or Acot3 or Acot7 or Baat or Acot5 or Acot6 or Acot4 or Acot1 or ENSMUSG00000113475 | 11673457
HMR_1246 | 20-COOH-10,11-dihydro-LTB4 + NADP+ -> 20-COOH-LTB4 + H+ + NADPH | peroxisome | 1.1.1.184 | Dhrs4 or Cbr3 or Cbr1 or Cbr1b | 9862787, 8847485
HMR_1251 | 20-COOH-LTB4 + ATP + CoA <-> 20-CoA-20-oxo-LTB4 + AMP + PPi | peroxisome | 6.2.1.3 | Acsl1 or Meikin or Acsl6 or Acsbg2 or Acsl5 or Slc27a2 or Acsl4 or Acsbg1 or Acsl3 | 9784915
HMR_1254 | 20-CoA-20-oxo-LTB4 + O2 -> (18E)-20-oxo-20-CoA-LTB4 + H2O2 | peroxisome | 1.3.3.6 | Acox1 or Acox3 | 12054595
HMR_1256 | (18E)-20-oxo-20-CoA-LTB4 + H2O -> 20-CoA-20-oxo-18r-hydroxy-LTB4 | peroxisome | 4.2.1.17 | (Eci3 or Eci2) and Ehhadh and Eci1 and Hadha | 12054595
HMR_1258 | 20-CoA-20-oxo-18r-hydroxy-LTB4 + NAD+ -> 18,20-dioxo-20-CoA-LTB4 + H+ + NADH | peroxisome | 1.1.1.35, 1.1.1.211 | (Acaa1b or Acaa1a) and Ehhadh and Hsd17b4 | 12054595
HMR_1260 | 18,20-dioxo-20-CoA-LTB4 + CoA -> 18-CoA-18-oxo-dinor-LTB4 + acetyl-CoA | peroxisome | 2.3.1.16 | (Acaa1b or Acaa1a) and Myo5b | 12054595
HMR_1262 | 18-CoA-18-oxo-dinor-LTB4 + H2O -> CoA + H+ + omega-carboxy-trinor-LTB4 | peroxisome | 3.1.2.2 | Acot2 or Acot3 or Acot7 or Baat or Acot5 or Acot6 or Acot4 or Acot1 or ENSMUSG00000113475 | 11673457
HMR_1250 | 20-COOH-LTB4 + ATP + CoA <-> 20-CoA-20-oxo-LTB4 + AMP + PPi | endoplasmic reticulum | 6.2.1.3 | Acsl1 or Meikin or Acsl6 or Acsbg2 or Acsl5 or Slc27a2 or Acsl4 or Acsbg1 or Acsl3 | 9784915
HMR_1265 | 10,11-dihydro-LTB4-CoA + AMP + PPi <-> 10,11-dihydro-LTB4 + ATP + CoA | endoplasmic reticulum | 6.2.1.3 | Acsl1 or Meikin or Acsl6 or Acsbg2 or Acsl5 or Slc27a2 or Acsl4 or Acsbg1 or Acsl3 | 9784915
HMR_1235 | 10,11-dihydro-LTB4 + H+ + NADPH + O2 -> 20-OH-10,11-dihydro-LTB4 + H2O + NADP+ | endoplasmic reticulum | 1.14.13.30 | Cyp4f18 or Cyp4f13 or Cyp4f14 or Cyp4a31 or Cyp4f16 or Cyp4f39 or Cyp4f37 or Cyp4a32 or Cyp4a10 or Cyp4f15 or Cyp4a30b or Cyp4f40 or Cyp4f17 | 9862787, 8244977
HMR_1237 | 20-OH-10,11-dihydro-LTB4 + H+ + NADPH + O2 -> 10,11-dihydro-20-dihydroxy-LTB4 + H2O + NADP+ | endoplasmic reticulum | 1.14.13.30 | Cyp4f18 or Cyp4f13 or Cyp4f14 or Cyp4a31 or Cyp4f16 or Cyp4f39 or Cyp4f37 or Cyp4a32 or Cyp4a10 or Cyp4f15 or Cyp4a30b or Cyp4f40 or Cyp4f17 | 9862787, 8244977
HMR_1239 | 10,11-dihydro-20-dihydroxy-LTB4 + H+ + NADPH + O2 -> 10,11-dihydro-20-trihydroxy-LTB4 + H2O + NADP+ | endoplasmic reticulum | 1.14.13.30 | Cyp4f18 or Cyp4f13 or Cyp4f14 or Cyp4a31 or Cyp4f16 or Cyp4f39 or Cyp4f37 or Cyp4a32 or Cyp4a10 or Cyp4f15 or Cyp4a30b or Cyp4f40 or Cyp4f17 | 9862787, 8244977
HMR_1270 | 10,11-dihydro-LTB4-CoA + O2 -> 5(S),12(R)-dihydroxy-eicosa-2,8-trans-6,14-cis-tetraenoyl-CoA + H2O2 | mitochondria | 1.3.3.6 | Acox1 or Acox3 | 11368003, 9862787
HMR_1272 | 5(S),12(R)-dihydroxy-eicosa-2,8-trans-6,14-cis-tetraenoyl-CoA + H2O -> 3(S),5(S),12(R)-trihydroxy-eicosa-8-trans-6,14-cis-trienoyl-CoA | mitochondria | 4.2.1.17 | Ehhadh and Echs1 and Hadha | 11368003, 9862787
HMR_1274 | 3(S),5(S),12(R)-trihydroxy-eicosa-8-trans-6,14-cis-trienoyl-CoA + NAD+ -> 3-oxo-5(S),12(R)-dihydroxy-eicosa-8-trans-6,14-cis-trienoyl-CoA + H+ + NADH | mitochondria | 1.1.1.35, 1.1.1.211 | Hsd17b10 and Hadha and Hadh | 11368003, 9862787
HMR_1276 | 3-oxo-5(S),12(R)-dihydroxy-eicosa-8-trans-6,14-cis-trienoyl-CoA + CoA -> 3(S),10(R)-OH-octadeca-6-trans-4,12-cis-trienoyl-CoA + acetyl-CoA | mitochondria | 2.3.1.16, 1.1.1.211 | Hadha and Acaa2 and Hadhb | 9862787, 11368003
HMR_1278 | 3(S),10(R)-OH-octadeca-6-trans-4,12-cis-trienoyl-CoA + H2O -> 3(S),10(R)-OH-octadeca-6-trans-4,12-cis-trienoate + CoA + H+ | mitochondria | 3.1.2.2 | Acot2 or Acot3 or Acot7 or Baat or Acot5 or Acot6 or Acot4 or Acot1 or ENSMUSG00000113475 | 11673457
HMR_1271 | 10,11-dihydro-LTB4-CoA + O2 -> 5(S),12(R)-dihydroxy-eicosa-2,8-trans-6,14-cis-tetraenoyl-CoA + H2O2 | peroxisome | 1.3.3.6 | Acox1 or Acox3 | 11368003, 9862787
HMR_1273 | 5(S),12(R)-dihydroxy-eicosa-2,8-trans-6,14-cis-tetraenoyl-CoA + H2O -> 3(S),5(S),12(R)-trihydroxy-eicosa-8-trans-6,14-cis-trienoyl-CoA | peroxisome | 4.2.1.17 | (Eci3 or Eci2) and Ehhadh and Eci1 and Hadha | 11368003, 9862787
HMR_1275 | 3(S),5(S),12(R)-trihydroxy-eicosa-8-trans-6,14-cis-trienoyl-CoA + NAD+ -> 3-oxo-5(S),12(R)-dihydroxy-eicosa-8-trans-6,14-cis-trienoyl-CoA + H+ + NADH | peroxisome | 1.1.1.35, 1.1.1.211 | (Acaa1b or Acaa1a) and Ehhadh and Hsd17b4 | 11368003, 9862787
HMR_1277 | 3-oxo-5(S),12(R)-dihydroxy-eicosa-8-trans-6,14-cis-trienoyl-CoA + CoA -> 3(S),10(R)-OH-octadeca-6-trans-4,12-cis-trienoyl-CoA + acetyl-CoA | peroxisome | 2.3.1.16 | (Acaa1b or Acaa1a) and Myo5b | 9862787, 11368003
HMR_1279 | 3(S),10(R)-OH-octadeca-6-trans-4,12-cis-trienoyl-CoA + H2O -> 3(S),10(R)-OH-octadeca-6-trans-4,12-cis-trienoate + CoA + H+ | peroxisome | 3.1.2.2 | Acot2 or Acot3 or Acot7 or Baat or Acot5 or Acot6 or Acot4 or Acot1 or ENSMUSG00000113475 | 11673457
HMR_1287 | H+ + leukotriene E4 + NADPH + O2 -> 20-hydroxy-LTE4 + H2O + NADP+ | peroxisome | 1.14.13.34 | - | 12054595
HMR_1288 | 20-hydroxy-LTE4 + NAD+ -> 20-oxo-LTE4 + H+ + NADH | peroxisome | 1.1.1.1 | Adhfe1 or Adh5 or Adh4 or Adh7 or Adh6b or Adh1 | 12054595
HMR_1289 | 20-oxo-LTE4 + H2O + NAD+ -> 20-COOH-LTE4 + 2 H+ + NADH | peroxisome | 1.2.1.3 | Aldh3a2 or Aldh9a1 or Aldh2 or Aldh1b1 or Aldh7a1 | 12054595
HMR_1290 | 20-COOH-LTE4-CoA + AMP + PPi <-> 20-COOH-LTE4 + ATP + CoA | peroxisome | 6.2.1.3 | Acsl1 or Meikin or Acsl6 or Acsbg2 or Acsl5 or Slc27a2 or Acsl4 or Acsbg1 or Acsl3 | 9784915
HMR_1291 | 20-COOH-LTE4-CoA + O2 -> (18E)-20-oxo-20-CoA-LTE4 + H2O2 | peroxisome | 1.3.3.6 | Acox1 or Acox3 | 12054595
HMR_1292 | (18E)-20-oxo-20-CoA-LTE4 + H2O -> 18(R)-hydroxy-20-oxo-20-CoA-LTE4 | peroxisome | 4.2.1.17 | (Eci3 or Eci2) and Ehhadh and Eci1 and Hadha | 12054595
HMR_1293 | 18(R)-hydroxy-20-oxo-20-CoA-LTE4 + NAD+ -> 20-COOH-18-oxo-LTE4-CoA + H+ + NADH | peroxisome | 1.1.1.35, 1.1.1.211 | (Acaa1b or Acaa1a) and Ehhadh and Hsd17b4 | 12054595
HMR_1294 | 20-COOH-18-oxo-LTE4-CoA + CoA -> acetyl-CoA + omega-COOH-dinor-LTE4-CoA | peroxisome | 2.3.1.16 | (Acaa1b or Acaa1a) and Myo5b | 12054595
HMR_1295 | 18-COOH-LTE4 + CoA + H+ <-> H2O + omega-COOH-dinor-LTE4-CoA | peroxisome | 3.1.2.2 | Acot2 or Acot3 or Acot7 or Baat or Acot5 or Acot6 or Acot4 or Acot1 or ENSMUSG00000113475 | 11673457
HMR_1296 | O2 + omega-COOH-dinor-LTE4-CoA -> 18-COOH-(16E)-dinor-LTE5-CoA + H2O2 | peroxisome | 1.3.3.6 | Acaa1b or Acox1 or Acox2 or Acox3 or Acaa1a | 12054595
HMR_1297 | 18-COOH-(15E)-dinor-LTE4-CoA + NADP+ <-> 18-COOH-(16E)-dinor-LTE5-CoA + H+ + NADPH | peroxisome | 1.3.1.34 | Decr1 or Decr2 | 12054595
HMR_1298 | 16e-18-oxo-18-CoA-dinor-LTE4 <-> 18-COOH-(15E)-dinor-LTE4-CoA | peroxisome | 5.3.3.8 | (Eci3 or Eci2) and Ehhadh and Eci1 and Hadha | 12054595
HMR_1299 | 16e-18-oxo-18-CoA-dinor-LTE4 + H2O -> 16(S)-hydroxy-18-oxo-18-CoA-LTE4 | peroxisome | 4.2.1.17 | (Eci3 or Eci2) and Ehhadh and Eci1 and Hadha | 12054595
HMR_1300 | 16(S)-hydroxy-18-oxo-18-CoA-LTE4 + NAD+ -> 16,18-oxo-18-CoA-dinor-LTE4 + H+ + NADH | peroxisome | 1.1.1.35, 1.1.1.211 | (Acaa1b or Acaa1a) and Ehhadh and Hsd17b4 | 12054595
HMR_1301 | 16e-18-oxo-18-CoA-dinor-LTE4 + CoA + H2O -> acetyl-CoA + 5 H+ + omega-COOH-tetranor-LTE3-CoA | peroxisome | 2.3.1.16 | (Acaa1b or Acaa1a) and Myo5b | -
HMR_1302 | H+ + H2O + omega-COOH-tetranor-LTE3-CoA -> CoA + omega-COOH-tetranor-LTE3 | peroxisome | 3.1.2.27, 2.3.1.65 | Acot8 or Baat | -
HMR_1303 | 3 H+ + O2 + omega-COOH-tetranor-LTE3-CoA -> (13E)-tetranor-16-oxo-16-CoA-LTE4 + H2O2 | peroxisome | 1.3.3.6 | Acox1 or Acox3 | -
HMR_1304 | (13E)-tetranor-16-oxo-16-CoA-LTE4 + H2O -> (13E)-tetranor-16-carboxy-LTE4 + CoA + H+ | peroxisome | 3.1.2.2 | Acot2 or Acot3 or Acot7 or Baat or Acot5 or Acot6 or Acot4 or Acot1 or ENSMUSG00000113475 | 11673457
HMR_4796 | H2O + leukotriene C4 -> glutamate + LTD4 | cytosol | 2.3.2.2 | Ggt5 or Ggt1 or Ggt7 or Ggt6 | 1968061

Subsystem: Leukotriene metabolism